Metabolic network bigg_iCHOv1 of Cricetulus griseus (Chinese hamster) (Cricetulus barabensis griseus): one group of reactions.

- Glycine cleavage system lipoamide irreversible mitochondrial (GCC2bim): (6S)-5,6,7,8-tetrahydrofolate + H(+) + S(8)-aminomethyldihydrolipoamide => (R)-dihydrolipoamide + (6R)-5,10-methylene-5,6,7,8-tetrahydrofolate + NH4(+) [mitochondrion]. Genes: (LOC100756550 and Amt) or (Amt and Gcsh)
- Glycine amidinotransferase (c) (GLYAMDTRc): glycine + L-arginine <=> guanidinoacetate + L-ornithine [cytoplasm]. Genes: Gatm
- Glycine amidinotransferase (GLYAMDTR): glycine + L-arginine <=> guanidinoacetate + L-ornithine [mitochondrion]. Genes: Gatm
- Ornithine carbamoyltransferase, irreversible (OCBTm): carbamoyl phosphate + L-ornithine => H(+) + L-citrulline + phosphate [mitochondrion]. Genes: Otc
- Glycine cleavage complex lipoylprotein irreversible mitochondrial (GCCbim): (6S)-5,6,7,8-tetrahydrofolate + S Aminomethyldihydrolipoylprotein => (6R)-5,10-methylene-5,6,7,8-tetrahydrofolate + NH4(+) + Dihydrolipolprotein [mitochondrion]. Genes: (LOC100756550 and Amt) or (Amt and Gcsh)
- Methionine synthase (METS): (6S)-5-methyl-5,6,7,8-tetrahydrofolate + L-homocysteine => (6S)-5,6,7,8-tetrahydrofolate + L-methionine [cytoplasm]. Genes: Mtr
- S-Adenosyl-L-methionine:catechol O-methyltransferase (SALMCOM): S-adenosyl-L-methionine + (R)-noradrenaline => S-adenosyl-L-homocysteine + H(+) + (R)-normetanephrine [cytoplasm]. Genes: Comtd1 or Comt
- Tetrahydrofolate aminomethyltransferase mitochondrial (THFATm): (6R)-5,10-methenyltetrahydrofolate + H2O => (6S)-5-formyl-5,6,7,8-tetrahydrofolate + H(+) [mitochondrion]
- Phosphoribosylglycinamide formyltransferase (GARFT): N(2)-formyl-N(1)-(5-phospho-beta-D-ribosyl)glycinamide + (6S)-5,6,7,8-tetrahydrofolate + H(+) <=> N(1)-(5-phospho-beta-D-ribosyl)glycinamide + (6R)-10-formyltetrahydrofolate [cytoplasm]. Genes: Gart
- Glycine hydroxymethyltransferase, reversible (GHMT2r): (6S)-5,6,7,8-tetrahydrofolate + L-serine <=> (6R)-5,10-methylene-5,6,7,8-tetrahydrofolate + glycine + H2O [cytoplasm]. Genes: Shmt1
- Glycine hydroxymethyltransferase reversible mitochondrial (GHMT2rm): (6S)-5,6,7,8-tetrahydrofolate + L-serine <=> (6R)-5,10-methylene-5,6,7,8-tetrahydrofolate + glycine + H2O [mitochondrion]. Genes: Shmt2
- Glycine cleavage system mitochondrial (GLYCLm): (6S)-5,6,7,8-tetrahydrofolate + NAD(+) + glycine <=> NADH + (6R)-5,10-methylene-5,6,7,8-tetrahydrofolate + CO2 + NH4(+) [mitochondrion]. Genes: (LOC100774281 and Amt and Gcsh) or (Amt and Gcsh and Dld)
- Nicotinamide N methyltransferase (NNMT): S-adenosyl-L-methionine + nicotinamide => S-adenosyl-L-homocysteine + 1-methylnicotinamide [cytoplasm]. Genes: Nnmt
- Noradrenaline N-methyltransferase (NORANMT): S-adenosyl-L-methionine + (R)-noradrenaline => S-adenosyl-L-homocysteine + (R)-adrenaline + H(+) [cytoplasm]. Genes: Pnmt
- RE1630 (RE1630R): S-adenosyl-L-homocysteine + H(+) + 2-methoxyestrone <=> S-adenosyl-L-methionine + 2-hydroxyestrone [endoplasmic reticulum]
- Catechol O-Methyltransferase (RE1630C): S-adenosyl-L-homocysteine + H(+) + 2-methoxyestrone <=> S-adenosyl-L-methionine + 2-hydroxyestrone [cytoplasm]
- Catechol O-Methyltransferase (RE2122C): S-adenosyl-L-methionine + L-dopa => 3-O-methyl-L-dopa + S-adenosyl-L-homocysteine + H(+) [cytoplasm]
- RE2124 (RE2124C): S-adenosyl-L-methionine + tyramine => S-adenosyl-L-homocysteine + H(+) + N-methyltyramine [cytoplasm]
- RE2133 (RE2133C): S-adenosyl-L-methionine + (indol-3-yl)acetate => methyl (indol-3-yl)acetate + S-adenosyl-L-homocysteine [cytoplasm]
- Catechol O-Methyltransferase (RE2386C): S-adenosyl-L-homocysteine + H(+) + 2-methoxy-17beta-estradiol <=> S-adenosyl-L-methionine + 2-hydroxy-17beta-estradiol [cytoplasm]
- Thymidylate synthase (TMDS): (6R)-5,10-methylene-5,6,7,8-tetrahydrofolate + dUMP => dTMP + 7,8-dihydrofolate [cytoplasm]. Genes: Tyms
- S-Adenosyl-L-methionine:methylethanolamine phosphate N-methyltransferase Glycerophospholipid metabolism (r0788): S-adenosyl-L-homocysteine + H(+) + N,N-dimethylethanolamine phosphate <=> S-adenosyl-L-methionine + N-methylethanolamine phosphate [cytoplasm]
- Histone-lysine N-methyltransferase, nuclear (LYSMTF3n): S-adenosyl-L-methionine + Protein N6,N6-dimethyl-L-lysine => S-adenosyl-L-homocysteine + Protein N6,N6,N6-trimethyl-L-lysine [nucleus]. Genes: Ehmt1 or Suv39h2 or Kmt2e or Kmt2a or Setd2 or Setdb1 or Setd7 or Kmt2c or Ehmt2 or Dot1l or Ezh2 or Suv39h1 or Kmt5a or I79_019411 or Setdb2
- DNA (cytosine-5-)-methyltransferase, nucleus (DNAMTn): S-adenosyl-L-methionine + DNA => S-adenosyl-L-homocysteine + DNA 5-methylcytosine [nucleus]. Genes: LOC100751727 or Dnmt1 or Dnmt3a or Trdmt1
- 3,4-Dihydroxyphenylacetate:amet O-methyltransferase (34DHPHAMT): S-adenosyl-L-methionine + 3,4-dihydroxyphenylacetate => S-adenosyl-L-homocysteine + H(+) + homovanillate [cytoplasm]. Genes: Comt
- Phosphoribosylaminoimidazolecarboxamide formyltransferase (AICART): 5-amino-1-(5-phospho-beta-D-ribosyl)imidazole-4-carboxamide + (6R)-10-formyltetrahydrofolate <=> (6S)-5,6,7,8-tetrahydrofolate + 5-formamido-1-(5-phospho-D-ribosyl)imidazole-4-carboxamide [cytoplasm]. Genes: Atic
- Dihydroxydecaprenylbenzoate methyltransferase (DHDPBMTm): S-adenosyl-L-methionine + 3,4-dihydroxy-5-(all-trans-decaprenyl)benzoate => S-adenosyl-L-homocysteine + H(+) + 4-hydroxy-3-methoxy-5-(all-trans-decaprenyl)benzoate [mitochondrion]. Genes: Coq3
- Dopamine:amet O-methyltransferase (DOPAMT): S-adenosyl-L-methionine + dopamine => S-adenosyl-L-homocysteine + H(+) + 3-methoxytyramine [cytoplasm]. Genes: Comt
- Formimidoyltransferase cyclodeaminase (GluForTx): (6S)-5,6,7,8-tetrahydrofolate + N-formimidoyl-L-glutamate => 5-Formiminotetrahydrofolate + L-glutamate [cytoplasm]. Genes: Ftcd
- RE0066R (RE0066R): S-adenosyl-L-methionine + phosphatidyl-N-methylethanolamine => S-adenosyl-L-homocysteine + phosphatidyl-N,N-dimethylethanolamine [endoplasmic reticulum]. Genes: I79_010153
- RE0066C (RE0066C): S-adenosyl-L-methionine + phosphatidyl-N-methylethanolamine => S-adenosyl-L-homocysteine + phosphatidyl-N,N-dimethylethanolamine [cytoplasm]
- RE0066M (RE0066M): S-adenosyl-L-methionine + phosphatidyl-N-methylethanolamine => S-adenosyl-L-homocysteine + phosphatidyl-N,N-dimethylethanolamine [mitochondrion]. Genes: I79_010153
- S-Adenosyl-L-methionine:amine N-methyltransferase (srtn) (SRTNMTX): S-adenosyl-L-methionine + serotonin => S-adenosyl-L-homocysteine + 2 H(+) + N-methylserotonin [cytoplasm]. Genes: Inmt
- Glycine N-methyltransferase (GNMT): S-adenosyl-L-methionine + glycine => S-adenosyl-L-homocysteine + H(+) + sarcosine [cytoplasm]. Genes: LOC100769585
- S-Adenosyl-L-methionine:catechol O-methyltransferase (SALMCOM2): S-adenosyl-L-methionine + (R)-adrenaline => S-adenosyl-L-homocysteine + H(+) + (R)-metanephrine [cytoplasm]. Genes: Comtd1
- S-Adenosyl-L-methionine:histamine N-tele-methyltransferase (SAMHISTA): S-adenosyl-L-methionine + histamine => S-adenosyl-L-homocysteine + H(+) + N(tau)-methylhistamine [cytoplasm]. Genes: LOC100759779 or H671_2g5865
- S-Adenosyl-L-methionine:ethanolamine-phosphate N-methyltransferase Glycerophospholipid metabolism (r0480): S-adenosyl-L-homocysteine + N-methylethanolamine phosphate + H(+) <=> S-adenosyl-L-methionine + phosphoethanolamine [cytoplasm]
- S-Adenosyl-L-methionine:phosphodimethylethanolamine N-methyltransferase Glycerophospholipid metabolism (r0789): S-adenosyl-L-homocysteine + H(+) + phosphocholine <=> S-adenosyl-L-methionine + N,N-dimethylethanolamine phosphate [cytoplasm]
- Guanidinoacetate N-methyltransferase (c) (GACMTRc): S-adenosyl-L-homocysteine + H(+) + creatine <=> S-adenosyl-L-methionine + guanidinoacetate [cytoplasm]. Genes: Gamt
- Aspartate carbamoyltransferase (ASPCT): L-aspartate + carbamoyl phosphate <=> N-carbamoyl-L-aspartate + H(+) + phosphate [cytoplasm]. Genes: I79_002575
- Betaine-homocysteine S-methyltransferase (BHMT): L-homocysteine + glycine betaine => N,N-dimethylglycine + L-methionine [cytoplasm]. Genes: Bhmt2 or Bhmt

Group: Transferases: transferring one-carbon groups (EC 2.1)
